Protein biosynthesis > organelle machinery > plastidial ribosome > large ribosomal subunit proteome > component psRPL15
Solanum tuberosum, MapMan bin assignment (PLAZA 5.0)

Identifier: 17.7.2.1.13
Parent bin: Protein biosynthesis > organelle machinery > plastidial ribosome > large ribosomal subunit proteome

Genes assigned to this bin (1):
- LOC102604819 (50S ribosomal protein L15, chloroplastic)
